Organism: Gluconacetobacter asukensis. Proteins placed by automatic annotation (unreviewed entries).

Sub-pathway: phosphatidate from CDP-diacylglycerol
Step 1 of 1: CDP-diacylglycerol diphosphatase (EC 3.6.1.26). Genes: HLH35_11960 (A0A7W4J189)
  a CDP-1,2-diacyl-sn-glycerol + H2O = a 1,2-diacyl-sn-glycero-3-phosphate + CMP + 2 H(+) [RHEA:15221]

Pathway: CDP-diacylglycerol degradation (phospholipid metabolism) in Gluconacetobacter asukensis.
